Organism: Thermococcus nautili. Proteins placed by automatic annotation (unreviewed entries).

Sub-pathway: NAD(+) from deamido-NAD(+) (ammonia route)
Step 1 of 1: NAD(+) synthase (EC 6.3.1.5). Genes: nadE (BD01_1423, W8PLU5)
  deamido-NAD(+) + NH4(+) + ATP = AMP + diphosphate + NAD(+) + H(+) [RHEA:21188]

Sub-pathway: NAD(+) from nicotinamide D-ribonucleotide
Step 1 of 1: nicotinamide-nucleotide adenylyltransferase (EC 2.7.7.1). Genes: BD01_1125 (W8NUE7)
  beta-nicotinamide D-ribonucleotide + ATP + H(+) = diphosphate + NAD(+) [RHEA:21360]

Sub-pathway: iminoaspartate from L-aspartate (oxidase route)
Step 1 of 1: L-aspartate oxidase (EC 1.4.3.16). Genes: BD01_1311 (W8NUS9)
  L-aspartate + O2 = iminosuccinate + H2O2 [RHEA:25876]

Sub-pathway: nicotinate D-ribonucleotide from nicotinate
Step 1 of 1: nicotinate phosphoribosyltransferase (EC 6.3.4.21). Genes: BD01_1987 (W8NWK2)
  5-phospho-alpha-D-ribose 1-diphosphate + nicotinate + ATP + H2O = nicotinate beta-D-ribonucleotide + ADP + phosphate + diphosphate [RHEA:36163]

Sub-pathway: quinolinate from iminoaspartate
Step 1 of 1: quinolinate synthase (EC 2.5.1.72). Genes: nadA (BD01_1314, W8P5X9)
  iminosuccinate + dihydroxyacetone phosphate = quinolinate + phosphate + 2 H2O + H(+) [RHEA:25888]

Sub-pathway: nicotinate D-ribonucleotide from quinolinate
Step 1 of 1: nicotinate-nucleotide diphosphorylase (carboxylating) (EC 2.4.2.19). Genes: BD01_1316 (W8NUT3)
  nicotinate beta-D-ribonucleotide + CO2 + diphosphate = quinolinate + 5-phospho-alpha-D-ribose 1-diphosphate + 2 H(+) [RHEA:12733]

Pathway: NAD(+) biosynthesis (cofactor biosynthesis) in Thermococcus nautili.
